Glycolysis in Phreatobacter oligotrophus

Class: Carbohydrate degradation. Proteins placed by automatic annotation (unreviewed entries).

Sub-pathway: D-glyceraldehyde 3-phosphate and glycerone phosphate from D-glucose
Step 2 of 4: glucose-6-phosphate isomerase (EC 5.3.1.9). Genes: pgi (C8P69_1067, A0A2T4Z0S7), pgi (C8P69_102585, A0A2T4ZGZ8)
  alpha-D-glucose 6-phosphate = beta-D-fructose 6-phosphate [RHEA:11816]
Step 4 of 4: fructose-bisphosphate aldolase (EC 4.1.2.13). Genes: C8P69_101147 (A0A2T4ZHK8)
  beta-D-fructose 1,6-bisphosphate = D-glyceraldehyde 3-phosphate + dihydroxyacetone phosphate [RHEA:14729]

Sub-pathway: D-glyceraldehyde 3-phosphate from glycerone phosphate
Step 1 of 1: triose-phosphate isomerase (EC 5.3.1.1). Genes: tpiA (C8P69_104395, A0A2T4Z624)
  D-glyceraldehyde 3-phosphate = dihydroxyacetone phosphate [RHEA:18585]

Sub-pathway: pyruvate from D-glyceraldehyde 3-phosphate
Step 2 of 5: phosphoglycerate kinase (EC 2.7.2.3). Genes: pgk (C8P69_101145, A0A2T4ZHK7)
  (2R)-3-phosphoglycerate + ATP = (2R)-3-phospho-glyceroyl phosphate + ADP [RHEA:14801]
Step 3 of 5: phosphoglycerate mutase (2,3-diphosphoglycerate-dependent) (EC 5.4.2.11); phosphoglycerate mutase (2,3-diphosphoglycerate-independent) (EC 5.4.2.12). Genes: gpmA (C8P69_105422, A0A2T4Z3B5)
  (2R)-2-phosphoglycerate = (2R)-3-phosphoglycerate [RHEA:15901]
Step 4 of 5: phosphopyruvate hydratase (EC 4.2.1.11). Genes: eno (C8P69_10477, A0A2T4Z568)
  (2R)-2-phosphoglycerate = phosphoenolpyruvate + H2O [RHEA:10164]
Step 5 of 5: pyruvate kinase (EC 2.7.1.40). Genes: C8P69_106228 (A0A2T4Z1H0)
  pyruvate + ATP = phosphoenolpyruvate + ADP + H(+) [RHEA:18157]
